Organism: Gossypium hirsutum. Proteins placed by automatic annotation (unreviewed entries).

Sub-pathway: putrescine from L-ornithine
Step 1 of 1: ornithine decarboxylase (EC 4.1.1.17). Genes: LOC107888839 (A0A1U8HYX6)
  L-ornithine + H(+) = putrescine + CO2 [RHEA:22964]

Not placed at a step:
Other members. Genes: LOC107888902 (A0A1U8HZ53), LOC107926754 (A0A1U8LEW7)

Pathway: putrescine biosynthesis via L-ornithine pathway (amine and polyamine biosynthesis) in Gossypium hirsutum.
